A KEGG organism pathway
Organism: Herbiconiux sp. L3-i23 (Prokaryotes > Bacteria > Actinomycetota > Herbiconiux)
The steps and any description are KEGG's general ones. This genome's genes are matched to them by orthology.

Reactions
  3-Oxopropanoate => Acetyl-CoA. 3-Oxopropanoate + CoA + NAD+ <=> Acetyl-CoA + CO2 + NADH + H+ (R00705, EC 1.2.1.18, 1.2.1.27). Catalysed by malonate-semialdehyde dehydrogenase (acetylating) / methylmalonate-semialdehyde dehydrogenase: L3i23_10600.
  3-Oxopropanoate => Acetyl-CoA. 3-Oxopropanoate + CoA + NADP+ <=> Acetyl-CoA + CO2 + NADPH + H+ (R00706, EC 1.2.1.18). Catalysed by malonate-semialdehyde dehydrogenase (acetylating) / methylmalonate-semialdehyde dehydrogenase: L3i23_10600.
  Propanoyl-CoA => (S)-Methylmalonyl-CoA. ATP + Propanoyl-CoA + HCO3- <=> ADP + Orthophosphate + (S)-Methylmalonyl-CoA (R01859, EC 6.4.1.3). Catalysed by acetyl-CoA/propionyl-CoA/long-chain acyl-CoA carboxylase, biotin carboxylase, biotin carboxyl carrier protein: L3i23_03650; propionyl-CoA/long-chain acyl-CoA carboxylase carboxyl transferase subunit: L3i23_03720.
  2-Methylcitrate => (Z)-But-2-ene-1,2,3-tricarboxylate. 2-Methylcitrate <=> (Z)-But-2-ene-1,2,3-tricarboxylate + H2O (R04424, EC 4.2.1.79). Catalysed by 2-methylcitrate dehydratase: L3i23_11460.
  (2S,3R)-3-Hydroxybutane-1,2,3-tricarboxylate <=> Succinate. (2S,3R)-3-Hydroxybutane-1,2,3-tricarboxylate <=> Pyruvate + Succinate (R00409, EC 4.1.3.30). Catalysed by methylisocitrate lyase: prpB (L3i23_11470).
  Propanoyl-CoA <=> Propionyladenylate. Propionyladenylate + CoA <=> AMP + Propanoyl-CoA (R00926, EC 6.2.1.1). Catalysed by acetyl-CoA synthetase: acsA (L3i23_03010).
  Propionyladenylate <=> Propanoate. ATP + Propanoate <=> Diphosphate + Propionyladenylate (R01354, EC 6.2.1.1). Catalysed by acetyl-CoA synthetase: acsA.
  Propanoyl phosphate <=> Propanoyl-CoA. Propanoyl-CoA + Orthophosphate <=> Propanoyl phosphate + CoA (R00921, EC 2.3.1.8). Catalysed by phosphate acetyltransferase: pta (L3i23_05440).
  Thiamin diphosphate + 2-Oxobutanoate => 2-(alpha-Hydroxypropyl)thiamine diphosphate. 2-Oxobutanoate + Thiamin diphosphate <=> 2-(alpha-Hydroxypropyl)thiamine diphosphate + CO2 (R10996, EC 1.2.4.4). Catalysed by 2-oxoisovalerate dehydrogenase E1 component subunit alpha: pdhA (L3i23_29550); 2-oxoisovalerate dehydrogenase E1 component subunit beta: L3i23_29540.
  2-(alpha-Hydroxypropyl)thiamine diphosphate + Enzyme N6-(lipoyl)lysine <=> Enzyme N6-(S-propyldihydrolipoyl)lysine + Thiamin diphosphate (R10997, EC 1.2.4.4). Catalysed by 2-oxoisovalerate dehydrogenase E1 component subunit alpha: pdhA; 2-oxoisovalerate dehydrogenase E1 component subunit beta: L3i23_29540.
  Enzyme N6-(S-propyldihydrolipoyl)lysine => Enzyme N6-(dihydrolipoyl)lysine + Propanoyl-CoA. Propanoyl-CoA + Enzyme N6-(dihydrolipoyl)lysine <=> CoA + Enzyme N6-(S-propyldihydrolipoyl)lysine (R10998, EC 2.3.1.168). Catalysed by 2-oxoisovalerate dehydrogenase E2 component (dihydrolipoyl transacylase): L3i23_29530.
  Enzyme N6-(dihydrolipoyl)lysine => Enzyme N6-(lipoyl)lysine. Enzyme N6-(dihydrolipoyl)lysine + NAD+ <=> Enzyme N6-(lipoyl)lysine + NADH + H+ (R07618, EC 1.8.1.4). Catalysed by dihydrolipoyl dehydrogenase: pdhD (L3i23_16710).
  Propanoate <=> Propanoyl phosphate. ATP + Propanoate <=> ADP + Propanoyl phosphate (R01353, EC 2.7.2.1). Catalysed by acetate kinase: ackA (L3i23_05450).
  Propenoyl-CoA => Propanoyl-CoA. Propanoyl-CoA + NADP+ <=> Propenoyl-CoA + NADPH + H+ (R00919, EC 1.3.1.-). Catalysed by acrylyl-CoA reductase (NADPH): L3i23_00740.
  beta-Alanine <=> 3-Oxopropanoate. beta-Alanine + 2-Oxoglutarate <=> 3-Oxopropanoate + L-Glutamate (R00908, EC 2.6.1.19). Catalysed by 4-aminobutyrate aminotransferase / (S)-3-amino-2-methylpropionate transaminase / 5-aminovalerate transaminase: gabT (L3i23_08150).
  Acetyl-CoA => Malonyl-CoA. ATP + Acetyl-CoA + HCO3- <=> ADP + Orthophosphate + Malonyl-CoA (R00742, EC 6.4.1.2). Catalysed by acetyl-CoA/propionyl-CoA/long-chain acyl-CoA carboxylase, biotin carboxylase, biotin carboxyl carrier protein: L3i23_03650.
  (S)-Methylmalonate semialdehyde => Propanoyl-CoA. (S)-Methylmalonate semialdehyde + CoA + NAD+ <=> Propanoyl-CoA + CO2 + NADH + H+ (R00935, EC 1.2.1.27). Catalysed by malonate-semialdehyde dehydrogenase (acetylating) / methylmalonate-semialdehyde dehydrogenase: L3i23_10600.
  Succinate <=> Succinyl-CoA. ATP + Succinate + CoA <=> ADP + Orthophosphate + Succinyl-CoA (R00405, EC 6.2.1.5). Catalysed by succinyl-CoA synthetase alpha subunit: sucD (L3i23_25770); succinyl-CoA synthetase beta subunit: sucC (L3i23_25780).

This pathway is Propanoate metabolism - Herbiconiux sp. L3-i23.
KEGG pathway heh00640
Class: Metabolism > Carbohydrate metabolism

Modules complete in this genome
  Methylcitrate cycle (M00982)
